The activation of arylsulfatases

Organism: Drosophila melanogaster
Source: Reactome R-DME-1663150

Inferred computationally, by protein orthology, from the curated human pathway; names of forms and residue numbers follow that pathway's proteins.

Parent pathway: Gamma carboxylation, hypusinylation, hydroxylation, and arylsulfatase activation

Evidence (PubMed): 16124866, 17558559

Steps:

1. SUMF1 mediates the oxidation of cysteine to formylglycine, producing active arylsulfatases
Inputs: ARS + NAD
Outputs: H+ + H2S + active ARS + NADH
Takes place in: endoplasmic reticulum lumen
Catalyst: SUMF1 (CG7049), oxidoreductase activity (EC 1)
Where:
  ARS = any of ARSI (CG8646), Homologues of ARSJ
  Homologues of ARSJ = any of ARSJ (CG32191), ARSJ (CG8646), ARSJ (CG7408), ARSJ (CG7402)
  H2S = hydrosulfide
  active ARS = any of Dmel\CG8646(24-569) {L-3-oxoalanine (Ser) at 93}, Homologues of OxA-ARSJ
  Homologues of OxA-ARSJ = any of CG5584 (CG32191), Dmel\CG8646(50-599) {L-3-oxoalanine (Ser) at 122}, Dmel\CG7408, Dmel\CG7402
  CG5584 (CG32191): with L-3-oxoalanine (Ser) at 122
  Dmel\CG7408: with L-3-oxoalanine (Ser) at 122
  Dmel\CG7402: with L-3-oxoalanine (Ser) at 122
Evidence (PubMed): 15657036, 16368756, 14563551, 8681943, 12757706, 12757705, 9699462

Genes (5): CG32191, CG7049, CG7402, CG7408, CG8646